Nutrient uptake > phosphorus assimilation > phosphate uptake > phosphate transporter (PHO1)
Calamus simplicifolius, MapMan bin assignment (PLAZA 5.0)

Identifier: 25.3.2.2
Parent bin: Nutrient uptake > phosphorus assimilation > phosphate uptake

Genes assigned to this bin (4):
CALSI_Maker00007427, CALSI_Maker00010732, CALSI_Maker00033896, CALSI_Maker00041889
